Integrated stress response (ISR) signaling pathway - Thiothrix winogradskyi
KEGG pathway twn04156
Organism: Thiothrix winogradskyi (Prokaryotes > Bacteria > other Gammaproteobacteria > Thiothrix)
The steps and any description are KEGG's general ones. This genome's genes are matched to them by orthology.
Class: Cellular Processes > Cell growth and death

[Genes]
- htpG (L2Y54_16575): molecular chaperone HtpG [K04079]
- L2Y54_08040: tRNA-Met [K14230]
- L2Y54_11670: tRNA-Met [K14230]
- L2Y54_12925: tRNA-Met [K14230]
- L2Y54_17885: tRNA-Ile [K14230]
- dnaK (L2Y54_17050): molecular chaperone DnaK [K04043]
- groL (L2Y54_12265): chaperonin GroEL [K04077; EC 5.6.1.7]
